EMBL GEMs Flavobacterium crassostreae LPB0076: Amino acids and related molecules
Organism: Flavobacterium crassostreae LPB0076
12 reactions and 7 genes.
The model file names no subsystems; reactions are grouped by the subsystem or pathway that their identifiers have in BiGG, VMH, KEGG or MetaCyc, so a group may be only a fragment of its pathway.

reaction | equation | compartment | EC | gene rule | PMID
Arginase | L-Arginine + H2O -> Urea + L Ornithine | cytosol | 3.5.3.1 | WP_066337036.1 | -
Ornithine transaminase | 2-Oxoglutarate + L Ornithine -> L-Glutamate + L-Glutamate 5-semialdehyde | cytosol | 2.6.1.13 | - | -
Dihydroxy acid dehydratase  2 3 dihydroxy 3 methylpentanoate | (R)-2,3-Dihydroxy-3-methylpentanoate -> H2O + R 2 Oxo 3 methylpentanoate | cytosol | - | - | -
Isoleucine dehydrogenase | H2O + L-Isoleucine + NAD+ <-> H+ + NADH + Ammonium + R 2 Oxo 3 methylpentanoate | cytosol | 1.4.1.20, 1.4.1.9 | WP_070786700.1 | -
Imidazole glycerol 3 phosphate synthase | L-Glutamine + 5-[(5-phospho-1-deoxyribulos-1-ylamino)methylideneamino]-1-(5-phosphoribosyl)imidazole-4-carboxamide -> 5-Amino-1-(5-Phospho-D-ribosyl)imidazole-4-carboxamide + D-erythro-1-(Imidazol-4-yl)glycerol 3-phosphate + L-Glutamate + 2 H+ | cytosol | 2.4.2.-, 4.1.3.-, 4.3.2. | WP_066334358.1 | -
Imidazolonepropionase | H2O + 4-Imidazolone-5-propanoate -> N-Formimidoyl-L-glutamate | cytosol | 3.5.2, 3.5.2.7 | WP_066335650.1 | -
Methylmalonate semialdehyde dehydrogenase  acylating | CoA + NAD+ + S Methylmalonate semialdehyde -> CO2 + NADH + Propanoyl-CoA | cytosol | - | - | -
Phosphoribosyl AMP cyclohydrolase | H+ + H2O + 1-(5-Phosphoribosyl)-AMP -> 1-(5-Phosphoribosyl)-5-[(5-phosphoribosylamino)methylideneamino]imidazole-4-carboxamide | cytosol | 3.5.4.19 | WP_066334355.1 | -
O succinylhomoserine lyase  methanethiol | O-Succinyl-L-homoserine + Methanethiol -> H+ + L-Methionine + Succinate | cytosol | 4.2.99.9 | - | -
L methionine S oxide reductase  H2O2 | Hydrogen peroxide + L-Methionine -> H2O + L Methionine S oxide | cytosol | - | WP_066334423.1 | -
L methionine S oxide reductase  trdrd | Reduced thioredoxin + L Methionine S oxide -> H2O + L-Methionine + Oxidized thioredoxin | cytosol | 1.8.4.13, 1.8.4.14 | WP_066334423.1 | -
Tryptophanase  L cysteine | L-Cysteine + H2O -> H+ + Hydrogen sulfide + Ammonium + Pyruvate | cytosol | 4.4.1.1, 4.4.1.28, 4.4.1.8 | WP_066336925.1 | -